Lipopolysaccharide biosynthesis - Acinetobacter tandoii
KEGG pathway atn00540
Organism: Acinetobacter tandoii (Prokaryotes > Bacteria > other Gammaproteobacteria > Acinetobacter)
Derived from the reference map by orthology, which does not show that the pathway is active here.
Class: Metabolism > Glycan biosynthesis and metabolism

KDO2-lipid A biosynthesis, Raetz pathway, LpxL-LpxM type (module M00060, partly present)
1) UDP-N-acetyl-alpha-D-glucosamine => UDP-3-O-(3-hydroxytetradecanoyl)-N-acetylglucosamine. (3R)-3-Hydroxytetradecanoyl-[acyl-carrier protein] + UDP-N-acetyl-alpha-D-glucosamine <=> Acyl-carrier protein + UDP-3-O-(3-hydroxytetradecanoyl)-N-acetylglucosamine (R04567, EC 2.3.1.129). Catalysed by UDP-N-acetylglucosamine acyltransferase: lpxA (FM020_09080).
2) UDP-3-O-(3-hydroxytetradecanoyl)-N-acetylglucosamine => UDP-3-O-(3-hydroxytetradecanoyl)-D-glucosamine. UDP-3-O-(3-hydroxytetradecanoyl)-N-acetylglucosamine + H2O <=> UDP-3-O-(3-hydroxytetradecanoyl)-D-glucosamine + Acetate (R04587, EC 3.5.1.108). Catalysed by UDP-3-O-[3-hydroxymyristoyl] N-acetylglucosamine deacetylase: FM020_16590.
3) UDP-3-O-(3-hydroxytetradecanoyl)-D-glucosamine => UDP-2,3-bis(3-hydroxytetradecanoyl)glucosamine. UDP-3-O-(3-hydroxytetradecanoyl)-D-glucosamine + (3R)-3-Hydroxytetradecanoyl-[acyl-carrier protein] <=> UDP-2,3-bis(3-hydroxytetradecanoyl)glucosamine + Acyl-carrier protein (R04550, EC 2.3.1.191). Catalysed by UDP-3-O-[3-hydroxymyristoyl] glucosamine N-acyltransferase: lpxD (FM020_09090).
4) UDP-2,3-bis(3-hydroxytetradecanoyl)glucosamine => Lipid X. UDP-2,3-bis(3-hydroxytetradecanoyl)glucosamine + H2O <=> UMP + Lipid X (R04549, EC 3.6.1.54). Catalysed by UDP-2,3-diacylglucosamine hydrolase: FM020_07355.
5) UDP-2,3-bis(3-hydroxytetradecanoyl)glucosamine + Lipid X => Lipid A disaccharide. UDP-2,3-bis(3-hydroxytetradecanoyl)glucosamine + Lipid X <=> UDP + Lipid A disaccharide (R04606, EC 2.4.1.182). Catalysed by lipid-A-disaccharide synthase: FM020_08810.
6) Lipid A disaccharide => 2,3,2'3'-Tetrakis(3-hydroxytetradecanoyl)-D-glucosaminyl-1,6-beta-D-glucosamine 1,4'-bisphosphate. ATP + Lipid A disaccharide <=> ADP + 2,3,2'3'-Tetrakis(3-hydroxytetradecanoyl)-D-glucosaminyl-1,6-beta-D-glucosamine 1,4'-bisphosphate (R04657, EC 2.7.1.130). Catalysed by tetraacyldisaccharide 4'-kinase: FM020_09315.
7) 2,3,2'3'-Tetrakis(3-hydroxytetradecanoyl)-D-glucosaminyl-1,6-beta-D-glucosamine 1,4'-bisphosphate => 3-Deoxy-D-manno-octulosonyl-lipid IV(A). 2,3,2'3'-Tetrakis(3-hydroxytetradecanoyl)-D-glucosaminyl-1,6-beta-D-glucosamine 1,4'-bisphosphate + CMP-3-deoxy-D-manno-octulosonate <=> 3-Deoxy-D-manno-octulosonyl-lipid IV(A) + CMP (R04658, EC 2.4.99.12). Catalysed by 3-deoxy-D-manno-octulosonic-acid transferase: FM020_16675.
8) 3-Deoxy-D-manno-octulosonyl-lipid IV(A) => KDO2-lipid IVA. 3-Deoxy-D-manno-octulosonyl-lipid IV(A) + CMP-3-deoxy-D-manno-octulosonate <=> KDO2-lipid IVA + CMP (R05074, EC 2.4.99.13). Catalysed by 3-deoxy-D-manno-octulosonic-acid transferase: FM020_16675.
9) KDO2-lipid IVA => Lauroyl-KDO2-lipid IV(A). Dodecanoyl-[acyl-carrier protein] + KDO2-lipid IVA <=> Lauroyl-KDO2-lipid IV(A) + Acyl-carrier protein (R05146, EC 2.3.1.241). Catalysed by Kdo2-lipid IVA lauroyltransferase/acyltransferase: FM020_11090, FM020_13340, lpxL (FM020_13750).
10) Lauroyl-KDO2-lipid IV(A) => KDO2-lipid A. Reaction R05075. No gene is listed for this step.

Further reactions
1-Dephospho-KDO2-lipid A => 1-PEtN-KDO2-lipid A. Phosphatidylethanolamine + 1-Dephospho-KDO2-lipid A <=> Diacylglycerol + 1-PEtN-KDO2-lipid A (R12202, EC 2.7.8.43). Catalysed by lipid A ethanolaminephosphotransferase: FM020_12090.
KDO2-lipid A => KDO2-lipid A 1-(2-aminoethyl diphosphate). Phosphatidylethanolamine + KDO2-lipid A <=> Diacylglycerol + KDO2-lipid A 1-(2-aminoethyl diphosphate) (R11555, EC 2.7.8.43). Catalysed by lipid A ethanolaminephosphotransferase: FM020_12090.
KDO2-lipid A 1-(2-aminoethyl diphosphate) => KDO2-lipid A 1,4'-bis(2-aminoethyl diphosphate). Phosphatidylethanolamine + KDO2-lipid A 1-(2-aminoethyl diphosphate) <=> Diacylglycerol + KDO2-lipid A 1,4'-bis(2-aminoethyl diphosphate) (R11557, EC 2.7.8.43). Catalysed by lipid A ethanolaminephosphotransferase: FM020_12090.
KDO2-lipid A => (S)-2-Hydroxymyristate-modified lipid A. KDO2-lipid A + 2-Oxoglutarate + Oxygen <=> (S)-2-Hydroxymyristate-modified lipid A + Succinate + CO2 (R12210, EC 1.14.11.-). Catalysed by beta-hydroxylase: lpxO (FM020_14520).
D-Arabinose 5-phosphate => 3-Deoxy-D-manno-octulosonate 8-phosphate. 3-Deoxy-D-manno-octulosonate 8-phosphate + Orthophosphate <=> Phosphoenolpyruvate + D-Arabinose 5-phosphate + H2O (R03254, EC 2.5.1.55). Catalysed by 2-dehydro-3-deoxyphosphooctonate aldolase (KDO 8-P synthase): FM020_08885.
3-Deoxy-D-manno-octulosonate 8-phosphate => 3-Deoxy-D-manno-octulosonate. 3-Deoxy-D-manno-octulosonate 8-phosphate + H2O <=> 3-Deoxy-D-manno-octulosonate + Orthophosphate (R03350, EC 3.1.3.45). Catalysed by 3-deoxy-D-manno-octulosonate 8-phosphate phosphatase (KDO 8-P phosphatase): FM020_06015.
3-Deoxy-D-manno-octulosonate => CMP-3-deoxy-D-manno-octulosonate. CTP + 3-Deoxy-D-manno-octulosonate <=> Diphosphate + CMP-3-deoxy-D-manno-octulosonate (R03351, EC 2.7.7.38). Catalysed by 3-deoxy-manno-octulosonate cytidylyltransferase (CMP-KDO synthetase): kdsB (FM020_09310).
Octadecanoyl-[acyl-carrier protein] + H. pylori KDO2-lipid IVA <=> Stearoyl-KDO2-lipid IVA + Acyl-carrier protein (R12193, EC 2.3.1.-). Catalysed by Kdo2-lipid IVA lauroyltransferase/acyltransferase: FM020_11090, FM020_13340, lpxL.
D-Arabinose 5-phosphate <=> D-Ribulose 5-phosphate (R01530, EC 5.3.1.13). Catalysed by arabinose-5-phosphate isomerase: FM020_06010.
3-Deoxy-D-manno-octulosonyl-lipid IV(A) + CMP-3-deoxy-D-manno-octulosonate <=> Di[3-deoxy-D-manno-octulosonyl]-lipid IV(A) + CMP (R06285, EC 2.4.99.13). Catalysed by 3-deoxy-D-manno-octulosonic-acid transferase: FM020_16675.
